A KEGG organism pathway
Organism: Robiginitalea biformata (Prokaryotes > Bacteria > Bacteroidota > Robiginitalea)
The steps and any description are KEGG's general ones. This genome's genes are matched to them by orthology.

[Reaction sequence 1]
(1) L-Glutamate => L-Glutamyl-tRNA(Glu). tRNA(Glu) + L-Glutamate + ATP <=> L-Glutamyl-tRNA(Glu) + Diphosphate + AMP (R05578, EC 6.1.1.17). Catalysed by glutamyl-tRNA synthetase: RB2501_06830.
(2) L-Glutamyl-tRNA(Glu) => (S)-4-Amino-5-oxopentanoate. L-Glutamyl-tRNA(Glu) + NADPH + H+ <=> (S)-4-Amino-5-oxopentanoate + tRNA(Glu) + NADP+ (R04109, EC 1.2.1.70). Catalysed by glutamyl-tRNA reductase: RB2501_06020.
(3) (S)-4-Amino-5-oxopentanoate => 5-Aminolevulinate. 5-Aminolevulinate <=> (S)-4-Amino-5-oxopentanoate (R02272, EC 5.4.3.8). Catalysed by glutamate-1-semialdehyde 2,1-aminomutase: RB2501_09255.
(4) 5-Aminolevulinate => Porphobilinogen. 2 5-Aminolevulinate <=> Porphobilinogen + 2 H2O (R00036, EC 4.2.1.24). Catalysed by porphobilinogen synthase: RB2501_05990.
(5) Porphobilinogen => Hydroxymethylbilane. 4 Porphobilinogen + H2O <=> Hydroxymethylbilane + 4 Ammonia (R00084, EC 2.5.1.61). Catalysed by hydroxymethylbilane synthase: RB2501_06015.
(6) Hydroxymethylbilane => Uroporphyrinogen III. Hydroxymethylbilane <=> Uroporphyrinogen III + H2O (R03165, EC 4.2.1.75). Catalysed by uroporphyrinogen-III synthase: RB2501_08350, RB2501_06010.
(7) Uroporphyrinogen III => Coproporphyrinogen III. Uroporphyrinogen III <=> Coproporphyrinogen III + 4 CO2 (R03197, EC 4.1.1.37). Catalysed by uroporphyrinogen decarboxylase: RB2501_06005.
(8) Coproporphyrinogen III => Protoporphyrinogen IX. Coproporphyrinogen III + Oxygen <=> Protoporphyrinogen IX + 2 CO2 + 2 H2O (R03220, EC 1.3.3.3). Catalysed by coproporphyrinogen III oxidase: RB2501_06000. Alternatively: Coproporphyrinogen III + 2 S-Adenosyl-L-methionine <=> Protoporphyrinogen IX + 2 CO2 + 2 L-Methionine + 2 5'-Deoxyadenosine (R06895, EC 1.3.98.3). Catalysed by oxygen-independent coproporphyrinogen III oxidase: RB2501_04195.
(9) Protoporphyrinogen IX => Protoporphyrin. Protoporphyrinogen IX + 3 Acceptor <=> Protoporphyrin + 3 Reduced acceptor (R12605, EC 1.3.99.-). Catalysed by protoporphyrinogen IX oxidase: RB2501_05880.
(10) Protoporphyrin => Heme. Protoporphyrin + Fe2+ <=> Heme + 2 H+ (R00310, EC 4.98.1.1). Catalysed by protoporphyrin/coproporphyrin ferrochelatase: RB2501_06045.

[Reaction sequence 2 (genes listed for only part of it)]
(1) L-Glutamyl-tRNA(Glu) => (S)-4-Amino-5-oxopentanoate. Reaction R04109 (RB2501_06020), as in step 2 of reaction sequence 1.
(2) (S)-4-Amino-5-oxopentanoate => 5-Aminolevulinate. Reaction R02272 (RB2501_09255), as in step 3 of reaction sequence 1.
(3) 5-Aminolevulinate => Porphobilinogen. Reaction R00036 (RB2501_05990), as in step 4 of reaction sequence 1.
(4) Porphobilinogen => Hydroxymethylbilane. Reaction R00084 (RB2501_06015), as in step 5 of reaction sequence 1.
(5) Hydroxymethylbilane => Uroporphyrinogen III. Reaction R03165 (RB2501_08350, RB2501_06010), as in step 6 of reaction sequence 1.
(6) Uroporphyrinogen III => Precorrin 2. 2 S-Adenosyl-L-methionine + Uroporphyrinogen III <=> 2 S-Adenosyl-L-homocysteine + Precorrin 2 (R03194, EC 2.1.1.107). Catalysed by uroporphyrin-III C-methyltransferase: RB2501_03125.
(7) Precorrin 2 => Sirohydrochlorin. Precorrin 2 + NAD+ <=> Sirohydrochlorin + NADH + H+ (R03947, EC 1.3.1.76). Catalysed by precorrin-2 dehydrogenase: RB2501_03120.
(8) Sirohydrochlorin => Siroheme. Reaction R02864. No gene is listed for this step.

[Further reactions]
  Cob(II)yrinate a,c diamide => Adenosyl cobyrinate a,c diamide. 2 ATP + 2 Cob(II)yrinate a,c diamide + [Reduced NADPH---hemoprotein reductase] <=> 2 Triphosphate + 2 Adenosyl cobyrinate a,c diamide + [Oxidized NADPH---hemoprotein reductase] (R12184, EC 2.5.1.17). Catalysed by cob(I)alamin adenosyltransferase: RB2501_11677.
  Coproporphyrin III => Fe-coproporphyrin III. Fe-coproporphyrin III + 2 H+ <=> Coproporphyrin III + Fe2+ (R11329, EC 4.99.1.9). Catalysed by protoporphyrin/coproporphyrin ferrochelatase: RB2501_06045.
  Cob(I)yrinate a,c diamide => Adenosyl cobyrinate a,c diamide. Cob(I)yrinate a,c diamide + ATP <=> Adenosyl cobyrinate a,c diamide + Triphosphate (R05220, EC 2.5.1.17). Catalysed by cob(I)alamin adenosyltransferase: RB2501_11677.
  Uroporphyrinogen I => Coproporphyrinogen I. Uroporphyrinogen I <=> Coproporphyrinogen I + 4 CO2 (R04972, EC 4.1.1.37). Catalysed by uroporphyrinogen decarboxylase: RB2501_06005.
  Protoporphyrin => Magnesium protoporphyrin. ATP + Protoporphyrin + Magnesium cation + H2O <=> ADP + Orthophosphate + Magnesium protoporphyrin + 2 H+ (R03877, EC 6.6.1.1). Catalysed by magnesium chelatase subunit I: RB2501_15109.
  Heme => Heme O. Heme + H2O + trans,trans-Farnesyl diphosphate <=> Heme O + Diphosphate (R07411, EC 2.5.1.141). Catalysed by heme o synthase: RB2501_03595.
  Heme O => Heme A. Heme O + H2O + 2 Acceptor <=> Heme A + 2 Reduced acceptor (R07412, EC 1.17.99.9). Catalysed by heme a synthase: RB2501_11447.
  Cob(I)alamin => Cobamide coenzyme. ATP + Cob(I)alamin <=> Triphosphate + Cobamide coenzyme (R01492, EC 2.5.1.17). Catalysed by cob(I)alamin adenosyltransferase: RB2501_11677.
  Cobinamide => Adenosyl cobinamide. ATP + Cobinamide <=> Triphosphate + Adenosyl cobinamide (R07268, EC 2.5.1.17). Catalysed by cob(I)alamin adenosyltransferase: RB2501_11677.

Name of this pathway: Porphyrin metabolism - Robiginitalea biformata
KEGG pathway rbi00860
Class: Metabolism > Metabolism of cofactors and vitamins

[Modules complete in this genome]
  Heme biosynthesis, plants and bacteria, glutamate => heme (M00121)
